Selenocysteinyl-tRNA(Sec) biosynthesis in Fulvimonas soli

Class: Aminoacyl-tRNA biosynthesis. Proteins placed by automatic annotation (unreviewed entries).

Sub-pathway: L-seryl-tRNA(Sec) from L-serine and tRNA(Sec)
Step 1 of 1: serine--tRNA ligase (EC 6.1.1.11). Genes: serS (C7456_104160, A0A316I9A2)
  tRNA(Ser) + L-serine + ATP = L-seryl-tRNA(Ser) + AMP + diphosphate + H(+) [RHEA:12292]
  tRNA(Sec) + L-serine + ATP = L-seryl-tRNA(Sec) + AMP + diphosphate + H(+) [RHEA:42580]
